Homologous recombination - Rothia amarae
KEGG pathway rama03440
Organism: Rothia amarae (Prokaryotes > Bacteria > Actinomycetota > Rothia)
Projected from a reference pathway through KEGG orthologs, so not all of it need apply to this organism.
Only part of this genome's gene assignments is listed here.
Class: Genetic Information Processing > Replication and repair

Genes
IDM48_07990: polyribonucleotide nucleotidyltransferase [K00962; EC 2.7.7.8]
ruvC (IDM48_05820): crossover junction endodeoxyribonuclease RuvC [K01159; EC 3.1.21.10]
IDM48_08205: DNA primase [K02316; EC 2.7.7.101]
dnaE (IDM48_07155): DNA polymerase III subunit alpha [K02337; EC 2.7.7.7]
dnaN (IDM48_00110): DNA polymerase III subunit beta [K02338; EC 2.7.7.7]
holA (IDM48_06045): DNA polymerase III subunit delta [K02340; EC 2.7.7.7]
IDM48_09555: DNA polymerase III subunit delta' [K02341; EC 2.7.7.7]
IDM48_03925: 3'-5' exonuclease [K02342; EC 2.7.7.7]
IDM48_09835: DNA polymerase III subunit gamma and tau [K02343; EC 2.7.7.7]
IDM48_04375: single-stranded DNA-binding protein [K03111]
IDM48_05445: single-stranded DNA-binding protein [K03111]
IDM48_11170: single-stranded DNA-binding protein [K03111]
IDM48_04910: SMC family ATPase [K03546]
sbcD (IDM48_04905): exonuclease subunit SbcD [K03547]
ruvA (IDM48_05825): Holliday junction branch migration protein RuvA [K03550]
ruvB (IDM48_05830): Holliday junction branch migration DNA helicase RuvB [K03551; EC 5.6.2.4]
recA (IDM48_07930): recombinase RecA [K03553]
IDM48_07925: regulatory protein RecX [K03565]
recO (IDM48_06125): DNA repair protein RecO [K03584]
recF (IDM48_00115): DNA replication/repair protein RecF [K03629]
recN (IDM48_07615): DNA repair protein RecN [K03631]
IDM48_01700: ATP-dependent DNA helicase RecQ [K03654; EC 5.6.2.4]
IDM48_05170: ATP-dependent DNA helicase RecG [K03655; EC 5.6.2.4]
pcrA (IDM48_02165): DNA helicase PcrA [K03657; EC 5.6.2.4]
IDM48_03935: ATP-dependent helicase [K03657; EC 5.6.2.4]
IDM48_03950: ATP-dependent helicase [K03657; EC 5.6.2.4]
IDM48_06005: primosomal protein N' [K04066; EC 5.6.2.4]
recR (IDM48_09840): recombination protein RecR [K06187]
